Glycerol degradation via glycerol kinase pathway in Chryseobacterium defluvii

Class: Polyol metabolism. Proteins placed by automatic annotation (unreviewed entries).

Sub-pathway: sn-glycerol 3-phosphate from glycerol
Step 1 of 1: glycerol kinase (EC 2.7.1.30). Genes: glpK (BCF58_2615, A0A495S8K3)
  glycerol + ATP = sn-glycerol 3-phosphate + ADP + H(+) [RHEA:21644]
